A KEGG organism pathway
Organism: Mandrillus leucophaeus (drill) (Eukaryotes > Animals > Mammals > Primates)
Projected from a reference pathway through KEGG orthologs, so not all of it need apply to this organism.

## Interactions and regulation (reference wiring, genes placed by orthology)
  AGT activates AGTR1.
  AGTR1 indirectly activates TGFB2/TGFB3 and TGFB1.
  TGFB1 activates TGFBR2.
  TGFB2/TGFB3 activates TGFBR2.
  TGFBR1 phosphorylates SMAD2/SMAD3.
  SMAD2/SMAD3 activates SMAD4.
  Calcium cation activates PRKCA group (PRKCA, PRKCB, PRKCD, PRKCE, PRKCZ).
  PRKCA group indirectly activates MAPK3/MAPK1, MAPK11 group (MAPK11, MAPK12, MAPK14, MAPK13) and MAPK9/MAPK8/MAPK10 by phosphorylation.
  PRKCA group indirectly activates NOX1/CYBB/NOX4.
  MAPK11 group indirectly activates JUN and RELA/NFKB1.
  MAPK11 group indirectly activates SMAD2/SMAD3 by phosphorylation.
  JUN induces expression of TGFB1, AGER, VEGFA group (VEGFA, VEGFB, VEGFC, VEGFD), CCL2, SERPINE1, SELE, VCAM1, ICAM1, MMP2, IL1A/IL1B, IL6, CXCL8, TNF, F3, EDN1 and THBD.
  RELA/NFKB1 induces expression of AGER, VEGFA group, CCL2, SERPINE1, SELE, VCAM1, ICAM1, MMP2, IL1A/IL1B, IL6, CXCL8, TNF, F3, EDN1 and THBD.
  MAPK3/MAPK1 indirectly activates JUN and RELA/NFKB1.
  MAPK3/MAPK1 indirectly activates SMAD2/SMAD3 by phosphorylation.
  MAPK9/MAPK8/MAPK10 indirectly activates JUN and RELA/NFKB1.
  [Protein]-N(epsilon)-(carboxymethyl)lysine/[Protein]-N(epsilon)-(carboxyethyl)lysine/[Protein]-pyrraline activates AGER.
  AGER activates NOX1/CYBB/NOX4 and DIAPH1.
  AGER indirectly activates PLCD4 group (PLCD4, PLCD3, PLCD1, PLCB2, PLCB3, PLCB1, PLCB4, PLCG1, PLCG2, PLCE1) and PIK3CA group (PIK3CA, PIK3CD, PIK3CB, PIK3R3, PIK3R1, PIK3R2).
  AGER activates JAK2 by phosphorylation.
  PLCD4 group activates Diacylglycerol and D-myo-Inositol 1,4,5-trisphosphate.
  Diacylglycerol activates PRKCA group.
  DIAPH1 indirectly activates RAC1/CDC42/105546567 [RAC1].
  RAC1/CDC42/105546567 [RAC1] indirectly activates MAPK9/MAPK8/MAPK10 and MAPK11 group.
  PIK3CA group indirectly activates AKT3/AKT1/AKT2 and CASP3/105552669 [CASP3].
  AKT3/AKT1/AKT2 indirectly activates RELA/NFKB1.
  JAK2 activates STAT3, STAT1/STAT3 and STAT5A/105553080 [STAT5B] by phosphorylation.
  STAT3 induces expression of PIM1 and NFATC1.
  PIM1 indirectly activates NFATC1.
  STAT5A/105553080 [STAT5B] induces expression of CCND1.
  STAT1/STAT3 induces expression of COL1A2/COL1A1.
  HRAS/KRAS/NRAS indirectly activates MAPK3/MAPK1 and MAPK11 group.
  N-Acylsphingosine indirectly activates MAPK9/MAPK8/MAPK10 and MAPK11 group.
  MAPK11 group indirectly activates FOXO1 and BAX.
  MAPK11 group indirectly inhibits BCL2.
  BAX indirectly activates CASP3/105552669 [CASP3].
  BCL2 indirectly activates CASP3/105552669 [CASP3].
  MAPK9/MAPK8/MAPK10 indirectly activates FOXO1 and BAX.
  MAPK9/MAPK8/MAPK10 indirectly inhibits BCL2.
  NOS3 indirectly activates MAPK11 group and MAPK9/MAPK8/MAPK10.
  AGER indirectly activates PRKCB.
  PRKCB indirectly activates MAPK9/MAPK8/MAPK10.
  MAPK9/MAPK8/MAPK10 indirectly activates EGR1.

## Genes
  PIK3CA (105539923): phosphatidylinositol 4,5-bisphosphate 3-kinase catalytic subunit alpha isoform [K00922; EC 2.7.1.153]
  PIK3CD (105549588): phosphatidylinositol 4,5-bisphosphate 3-kinase catalytic subunit delta isoform [K00922; EC 2.7.1.153]
  PIK3CB (105552763): phosphatidylinositol 4,5-bisphosphate 3-kinase catalytic subunit beta isoform [K00922; EC 2.7.1.153]
  PLCG1 (105535768): 1-phosphatidylinositol 4,5-bisphosphate phosphodiesterase gamma-1 isoform X1 [K01116; EC 3.1.4.11]
  MMP2 (105533444): 72 kDa type IV collagenase isoform X1 [K01398; EC 3.4.24.24]
  CDK4 (105545589): cyclin-dependent kinase 4 isoform X1 [K02089; EC 2.7.11.22]
  BAX (105539167): apoptosis regulator BAX isoform X1 [K02159]
  BCL2 (105535165): apoptosis regulator Bcl-2 isoform X1 [K02161]
  105552669: caspase 3 [K02187; EC 3.4.22.56]
  CASP3 (105553959): caspase-3 [K02187; EC 3.4.22.56]
  NFKB1 (105548314): nuclear factor NF-kappa-B p105 subunit isoform X1 [K02580]
  PIK3R3 (105531763): phosphatidylinositol 3-kinase regulatory subunit gamma isoform X1 [K02649]
  PIK3R1 (105543389): phosphatidylinositol 3-kinase regulatory subunit alpha isoform X1 [K02649]
  PIK3R2 (105547376): phosphatidylinositol 3-kinase regulatory subunit beta [K02649]
  PRKCA (105548239): protein kinase C alpha type [K02677; EC 2.7.11.13]
  HRAS (105549333): GTPase HRas isoform X1 [K02833]
  TNF (105554159): tumor necrosis factor [K03156]
  F3 (105547789): tissue factor isoform X1 [K03901]
  THBD (105531841): thrombomodulin [K03907]
  SERPINE1 (105543353): plasminogen activator inhibitor 1 isoform X1 [K03982]
  AGTR1 (105534119): type-1 angiotensin II receptor isoform X1 [K04166]
  MAPK3 (105541405): mitogen-activated protein kinase 3 isoform X1 [K04371; EC 2.7.11.24]
  MAPK1 (105544764): mitogen-activated protein kinase 1 [K04371; EC 2.7.11.24]
  IL1A (105530452): interleukin-1 alpha [K04383]
  TGFBR2 (105543507): TGF-beta receptor type-2 [K04388; EC 2.7.11.30]
  105546567: ras-related protein Rac1-like [K04392]
  RAC1 (105551438): ras-related C3 botulinum toxin substrate 1 [K04392]
  CDC42 (105546828): cell division control protein 42 homolog isoform X1 [K04393]
  MAPK9 (105537274): mitogen-activated protein kinase 9 isoform X1 [K04440; EC 2.7.11.24]
  MAPK8 (105547365): mitogen-activated protein kinase 8 [K04440; EC 2.7.11.24]
  MAPK10 (105554734): mitogen-activated protein kinase 10 isoform X1 [K04440; EC 2.7.11.24]
  MAPK11 (105543603): mitogen-activated protein kinase 11 [K04441; EC 2.7.11.24]
  MAPK12 (105543619): mitogen-activated protein kinase 12 [K04441; EC 2.7.11.24]
  MAPK14 (105544221): mitogen-activated protein kinase 14 isoform X1 [K04441; EC 2.7.11.24]
  MAPK13 (105544400): mitogen-activated protein kinase 13 [K04441; EC 2.7.11.24]
  NFATC1 (105536518): nuclear factor of activated T-cells, cytoplasmic 1 [K04446]
  JAK2 (105545438): tyrosine-protein kinase JAK2 isoform X1 [K04447; EC 2.7.10.2]
  JUN (105534921): transcription factor AP-1 [K04448]
  AKT3 (105540494): RAC-gamma serine/threonine-protein kinase isoform X1 [K04456; EC 2.7.11.1]
  AKT1 (105541755): RAC-alpha serine/threonine-protein kinase [K04456; EC 2.7.11.1]
  AKT2 (105542359): RAC-beta serine/threonine-protein kinase [K04456; EC 2.7.11.1]
  SMAD2 (105531149): mothers against decapentaplegic homolog 2 isoform X1 [K04500]
  SMAD4 (105531177): mothers against decapentaplegic homolog 4 [K04501]
  CCND1 (105544506): G1/S-specific cyclin-D1 [K04503]
  IL1B (105530451): interleukin-1 beta isoform X1 [K04519]
  TGFBR1 (105549297): TGF-beta receptor type-1 [K04674; EC 2.7.11.30]
  STAT3 (105552958): signal transducer and activator of transcription 3 [K04692]
  PIM1 (105544243): serine/threonine-protein kinase pim-1 [K04702; EC 2.7.11.1]
  RELA (105528449): transcription factor p65 isoform X1 [K04735]
  IL6 (105534984): interleukin-6 isoform X1 [K05405]
  VEGFA (105544346): vascular endothelial growth factor A isoform X1 [K05448]
  VEGFC (105543587): vascular endothelial growth factor C [K05449]
  VEGFD (105550584): vascular endothelial growth factor D [K05449]
  FN1 (105528087): fibronectin [K05717]
  DIAPH1 (105534889): protein diaphanous homolog 1 isoform X1 [K05740]
  PLCD4 (105528040): phosphatidylinositol phospholipase C, delta [K05857; EC 3.1.4.11]
  PLCD3 (105543826): phosphatidylinositol phospholipase C, delta [K05857; EC 3.1.4.11]
  PLCD1 (105553433): phosphatidylinositol phospholipase C, delta [K05857; EC 3.1.4.11]
  PLCB2 (105546224): 1-phosphatidylinositol 4,5-bisphosphate phosphodiesterase beta-2 [K05858; EC 3.1.4.11]
  PLCB3 (105549095): 1-phosphatidylinositol 4,5-bisphosphate phosphodiesterase beta-3 isoform X1 [K05858; EC 3.1.4.11]
  PLCB1 (105552818): 1-phosphatidylinositol 4,5-bisphosphate phosphodiesterase beta-1 [K05858; EC 3.1.4.11]
  PLCB4 (105553023): 1-phosphatidylinositol 4,5-bisphosphate phosphodiesterase beta-4 [K05858; EC 3.1.4.11]
  PLCG2 (105546817): 1-phosphatidylinositol 4,5-bisphosphate phosphodiesterase gamma-2 [K05859; EC 3.1.4.11]
  PLCE1 (105545516): phosphatidylinositol phospholipase C, epsilon [K05860; EC 3.1.4.11]
  PRKCD (105543983): protein kinase C delta type [K06068; EC 2.7.11.13]
  COL1A2 (105535560): collagen alpha-2(I) chain isoform X1 [K06236]
  COL1A1 (105553265): collagen alpha-1(I) chain [K06236]
  COL4A6 (105541413): collagen alpha-6(IV) chain isoform X1 [K06237]
  COL4A5 (105541512): collagen alpha-5(IV) chain [K06237]
  COL4A3 (105543172): collagen alpha-3(IV) chain [K06237]
  COL4A4 (105543173): collagen alpha-4(IV) chain [K06237]
  COL4A1 (105546552): collagen alpha-1(IV) chain [K06237]
  COL4A2 (105546564): collagen alpha-2(IV) chain [K06237]
  ICAM1 (105549786): intercellular adhesion molecule 1 isoform X1 [K06490]
  SELE (105539603): E-selectin [K06494]
  VCAM1 (105548501): vascular cell adhesion protein 1 isoform X1 [K06527]
  CDKN1B (105549206): cyclin-dependent kinase inhibitor 1B isoform X1 [K06624]
  FOXO1 (105546932): forkhead box protein O1 [K07201]
  KRAS (105550009): GTPase KRas [K07827]
  NRAS (105554356): GTPase NRas isoform X1 [K07828]
  NOX1 (105528178): NADPH oxidase 1 [K08008]
  EGR1 (105551837): early growth response protein 1 [K09203]
  AGT (105528652): angiotensinogen isoform X1 [K09821]
  CXCL8 (105531135): interleukin-8 isoform X1 [K10030]
  STAT1 (105535217): signal transducer and activator of transcription 1-alpha/beta isoform X1 [K11220]
  STAT5A (105552959): signal transducer and activator of transcription 5A [K11223]
  105553080: signal transducer and activator of transcription 5B [K11224]
  NOS3 (105542707): nitric oxide synthase, endothelial isoform X1 [K13242; EC 1.14.13.39]
  TGFB1 (105542552): transforming growth factor beta-1 [K13375]
  TGFB2 (105544786): transforming growth factor beta-2 isoform X1 [K13376]
  TGFB3 (105540815): transforming growth factor beta-3 [K13377]
  CCL2 (105530865): C-C motif chemokine 2 [K14624]
  EDN1 (105546465): endothelin-1 [K16366]
  VEGFB (105549166): vascular endothelial growth factor B [K16858]
  PRKCE (105528827): protein kinase C epsilon type [K18050; EC 2.7.11.13]
  PRKCZ (105544659): protein kinase C zeta type isoform X1 [K18952; EC 2.7.11.13]
  PRKCB (105545146): protein kinase C beta type [K19662; EC 2.7.11.13]
  COL3A1 (105535239): collagen alpha-1(III) chain [K19720]
  AGER (105531507): advanced glycosylation end product-specific receptor isoform X1 [K19722]
  CYBB (105536139): cytochrome b-245 heavy chain [K21421; EC 1.-.-.-]
  NOX4 (105543155): NADPH oxidase 4 [K21423; EC 1.6.3.-]
  SMAD3 (105530839): mothers against decapentaplegic homolog 3 isoform X1 [K23605]

This pathway is AGE-RAGE signaling pathway in diabetic complications - Mandrillus leucophaeus (drill).
KEGG pathway mleu04933
Class: Human Diseases > Endocrine and metabolic disease
